Organism: Malus domestica
Source: MdomesticaCyc enzyme list, placed on PMN pathways by enzyme name (computationally predicted pathway/genome database)

Reactions in order:
1. S-adenosyl-L-methionine + (indol-3-yl)acetate => methyl (indol-3-yl)acetate + S-adenosyl-L-homocysteine (EC 2.1.1.278)
   enzyme: indole-3-acetate carboxyl methyltransferase, encoded by MD03G1193100, MD11G1209300
   follows step 2
2. methyl (indol-3-yl)acetate + H2O => H+ + (indol-3-yl)acetate + methanol (EC 3.1.1.1)
   no enzyme is linked to this step in the database

Genes (2): MD03G1193100, MD11G1209300

Pathway name: methyl indole-3-acetate interconversion

Identifier: PWY-6303
Synonyms: MeIAA interconversion; Methyl IAA biosynthesis
Pathway class: Auxin Biosynthesis; Metabolite Interconversion
Linked pathways: (indol-3-yl)acetate -> indole-3-acetate biosynthesis II
Evidence in the reference record: experimental
References: PMID 16169896, 18467465

Summary (from the reference record of this pathway):
Indole-3-acetic acid (IAA) is an abundant form of the potent phytohormone auxin. It affects many aspects of plant growth and development and also participates in responses to biotic and abiotic stimuli [PMID 15749753, 18541211]. IAA can be conjugated to a number of small molecules, including sugars and amino acids and it can be modified with additional functional groups, including a methyl group. All of these additions, including methylation, can affect the biological activity and biochemical properties of this important hormone [PMID 15749753]. The biological relevance of methyl IAA (MeIAA) is still under investigation. The addition of a methyl group to IAA converts it from an acid to a nonpolar compound and should enable it to cross membranes more easily. [PMID 18467465]. Some experiments suggest that MeIAA is an inactive form of IAA [PMID 18467465]. On the other hand, several studies have shown that the exogenous application of MeIAA can cause auxin-like phenotypic changes in plants, and, in some cases, the phenotypes are even stronger than when IAA is applied directly [PMID 16169896, 17926040]. Therefore, if MeIAA is inactive, this suggests that plants must have adequate levels of MeIAA methylesterase activity to convert exogenously applied MeIAA to IAA. Endogenous MeIAA, like methyl salicylate [PMID 17916738], may be a transport form of the hormone that is moved from its site of production to a site of auxin activity and then transformed into active IAA by methylesterases [PMID 18467465]. MeIAA is difficult to detect in plants [PMID 16169896, 18467465], and this compound only accumulates at very low levels in Arabidopsis [PMID 18367217] however it has been observed in a number of plant species (catalogued in KNApSAcK). In addition, the phenotypic effects caused by changes the levels of IAMT or MES activity in plants argue that this pathway is important for normal plant growth and development [PMID 16169896, 18467465]. Additional work will be needed to clarify the biological role of MeIAA and to identify the taxonomic distribution of this pathway that can reversibly methylate an important regulator of plant growth, development, and environmental response. Please note: Neither MeIAA nor MeIAA methylesterase activity have been experimentally verified in Populus trichocarpa or Picea glauca even though both have active IAA methyltransferases [PMID 17499822, 19369216]. However, it seems likely that the back reaction occurs. Notably, Populus trichocarpa and other Picea species do have predicted proteins with high similarity to the MeIAA methylesterase from Arabidopsis.
